DNA damage response > nucleotide excision repair (NER) > multi-functional TFIIh complex > core module > subunit TFB2
Oropetium thomaeum, MapMan bin assignment (PLAZA 5.0)

Identifier: 14.6.3.2.5
Parent bin: DNA damage response > nucleotide excision repair (NER) > multi-functional TFIIh complex > core module

Genes assigned to this bin (1):
- Ot_Chr6_g02104
